Organism: Olea europaea
Source: MapMan bin assignment (PLAZA 5.0)

Core modules (14):
Oeu000673.1, Oeu001540.1, Oeu013942.1, Oeu014346.1, Oeu015979.1, Oeu020629.4, Oeu030664.1, Oeu032209.1, Oeu035220.1, Oeu037705.1, Oeu039085.1, Oeu040406.1, Oeu042797.1, Oeu061132.1

BAF-type modules (13):
Oeu044417.1 Oeu027899.1 Oeu057736.1 Oeu062585.1 Oeu028988.1 Oeu023426.1 Oeu031436.1 Oeu002757.1 Oeu033257.1 Oeu049727.2 Oeu005987.1 Oeu007166.4 Oeu003174.1

Plant-specific components (16):
Oeu001012.1, Oeu008254.3, Oeu009725.1, Oeu010250.1, Oeu019011.1, Oeu019424.1, Oeu019602.2, Oeu020432.4, Oeu022256.1, Oeu023090.1, Oeu034204.1, Oeu045186.4, Oeu061151.1, Oeu061152.1, Oeu062159.1, Oeu064221.1

MapMan bin: Chromatin organisation > nucleosome remodeling > SWI/SNF chromatin remodeling complexes
Identifier: 12.4.1
Parent bin: Chromatin organisation > nucleosome remodeling
Child terms with annotated genes: Chromatin organisation > nucleosome remodeling > SWI/SNF chromatin remodeling complexes > core modules (14); Chromatin organisation > nucleosome remodeling > SWI/SNF chromatin remodeling complexes > BAF-type modules (13); Chromatin organisation > nucleosome remodeling > SWI/SNF chromatin remodeling complexes > plant-specific components (16)
